Pentose phosphate pathway in Salinibacterium amurskyense DSM 16400
Subsystem of AGORA2 Salinibacterium amurskyense DSM 16400, a genome-scale metabolic model of Salinibacterium amurskyense DSM 16400, version 2.01. It holds 23 reactions and 25 genes.

1. 5-dehydro-D-gluconate reductase, EC 1.1.1.69
   5-Dehydro-D-gluconate + H+ + NADPH <-> D-gluconate + NADP+  (cytosol)
   Genes: CLV85_RS10955

2. Gluconate dehydratase, EC 4.2.1.39
   D-gluconate -> 2-Dehydro-3-deoxy-D-gluconate + H2O  (cytosol)
   Genes: CLV85_RS00060

3. gluconokinase, EC 2.7.1.12
   ATP + D-gluconate -> 6-Phospho-D-gluconate + ADP + H+  (cytosol)
   Genes: CLV85_RS10945

4. Phosphogluconate Dehydrogenase, EC 1.1.1.351, 1.1.1.44
   6-Phospho-D-gluconate + NADP+ -> CO2 + NADPH + D-ribulose 5-phosphate(2-)  (cytosol)
   Genes: CLV85_RS10930 or CLV85_RS01130

5. Ribulose 5-Phosphate 3-Epimerase, EC 5.1.3.1
   D-ribulose 5-phosphate(2-) <-> D-xylulose 5-phosphate(2-)  (cytosol)
   Genes: CLV85_RS07650

6. Transketolase, EC 2.2.1.1
   alpha-D-Ribose 5-phosphate + D-xylulose 5-phosphate(2-) <-> Glyceraldehyde 3-phosphate + Sedoheptulose 7-phosphate  (cytosol)
   Genes: CLV85_RS07860 or CLV85_RS09235

7. 2-Deoxy-D-ribose-5-phosphate acetaldehyde-lyase, EC 4.1.2.4
   2-deoxy-D-ribose 5-phosphate(2-) <-> Acetaldehyde + Glyceraldehyde 3-phosphate  (cytosol)
   Genes: CLV85_RS12785

8. 2-dehydro-3-deoxy-D-gluconate-6-phosphate, EC 4.1.2.14
   2-Dehydro-3-deoxy-D-gluconate 6-phosphate <-> Glyceraldehyde 3-phosphate + Pyruvate  (cytosol)
   Genes: CLV85_RS01700 and CLV85_RS01700

9. Transaldolase, EC 2.2.1.2
   Glyceraldehyde 3-phosphate + Sedoheptulose 7-phosphate <-> D-Erythrose 4-phosphate + D-Fructose 6-phosphate  (cytosol)
   Genes: CLV85_RS07855

10. Sedoheptulose 1,7-bisphosphate D-glyceraldehyde-3-phosphate-lyase, EC 4.1.2.13
   Sedoheptulose 1,7-bisphosphate <-> Dihydroxyacetone phosphate + D-Erythrose 4-phosphate  (cytosol)
   Genes: CLV85_RS11205

11. Transketolase, EC 2.2.1.1
   D-Erythrose 4-phosphate + D-xylulose 5-phosphate(2-) <-> D-Fructose 6-phosphate + Glyceraldehyde 3-phosphate  (cytosol)
   Genes: CLV85_RS07860 or CLV85_RS09235

12. ATPSedoheptulose 7-phosphate 1-phosphotransferase, EC 2.7.1.11
   ATP + Sedoheptulose 7-phosphate -> ADP + H+ + Sedoheptulose 1,7-bisphosphate  (cytosol)
   Genes: CLV85_RS00755

13. Ribose-5-Phosphate Isomerase, EC 5.3.1.6
   alpha-D-Ribose 5-phosphate <-> D-ribulose 5-phosphate(2-)  (cytosol)
   Genes: CLV85_RS02380 or CLV85_RS08885 or CLV85_RS03640 or CLV85_RS06275

14. phosphogluconate dehydrogenase, NAD-dependent
   6-Phospho-D-gluconate + NAD+ -> CO2 + NADH + D-ribulose 5-phosphate(2-)  (cytosol)
   Genes: CLV85_RS10930 or CLV85_RS01130

15. Deoxyribokinase, EC 2.7.1.15
   ATP + 2-deoxy-D-ribose -> 2-deoxy-D-ribose 5-phosphate(2-) + ADP + H+  (cytosol)
   Genes: CLV85_RS02585 or CLV85_RS12810

16. beta-D-Glucose-6-phosphateNADP+ 1-oxoreductase, EC 1.1.1.49
   beta-D-glucose 6-phosphate + NADP+ <-> 6-phospho-D-glucono-1,5-lactone + H+ + NADPH  (cytosol)
   Genes: CLV85_RS05950 or CLV85_RS07845

17. 6-Phosphogluconolactonase, EC 3.1.1.31
   6-phospho-D-glucono-1,5-lactone + H2O -> 6-Phospho-D-gluconate + H+  (cytosol)
   Genes: CLV85_RS07835

18. glucose 6-phosphate dehydrogenase
   D-Glucose 6-phosphate + NADP+ -> 6-phospho-D-glucono-1,5-lactone + H+ + NADPH  (cytosol)
   Genes: CLV85_RS07845 or CLV85_RS05950

19. L-idonate 5-dehydrogenase, EC 1.1.1.264
   5-Dehydro-D-gluconate + H+ + NADH <-> L-Idonate + NAD+  (cytosol)
   Genes: CLV85_RS10960

20. L-indonate 5-dehydrogenase (NADP), EC 1.1.1.264
   5-Dehydro-D-gluconate + H+ + NADPH -> L-Idonate + NADP+  (cytosol)
   Genes: CLV85_RS10960

21. Ribokinase, EC 2.7.1.15
   ATP + D-ribose -> ADP + H+ + alpha-D-Ribose 5-phosphate  (cytosol)
   Genes: CLV85_RS12810 or CLV85_RS02585

22. Phosphoribosylpyrophosphate Synthetase, EC 2.7.6.1
   ATP + alpha-D-Ribose 5-phosphate <-> AMP + H+ + 5-Phospho-alpha-D-ribose 1-diphosphate  (cytosol)
   Genes: CLV85_RS10915

23. Xylulokinase, EC 2.7.1.17
   ATP + D-xylulose -> ADP + H+ + D-xylulose 5-phosphate(2-)  (cytosol)
   Genes: CLV85_RS11920

Genes: CLV85_RS10955, CLV85_RS02585, CLV85_RS12810, CLV85_RS12785, CLV85_RS01700, CLV85_RS11205, CLV85_RS05950, CLV85_RS07845, CLV85_RS00060, CLV85_RS10930, CLV85_RS01130, CLV85_RS10945, CLV85_RS10960, CLV85_RS00755, CLV85_RS07835, CLV85_RS10915, CLV85_RS07650, CLV85_RS02380, CLV85_RS08885, CLV85_RS03640, CLV85_RS06275, CLV85_RS07855, CLV85_RS07860, CLV85_RS09235, CLV85_RS11920